Propanoyl-CoA degradation in Xenopus laevis

Class: Metabolic intermediate metabolism. Proteins placed by automatic annotation (unreviewed entries).

Sub-pathway: succinyl-CoA from propanoyl-CoA
Step 1 of 3: propionyl-CoA carboxylase (EC 6.4.1.3). Genes: pcca.L (Q5EAT1)
  propanoyl-CoA + hydrogencarbonate + ATP = (S)-methylmalonyl-CoA + ADP + phosphate + H(+) [RHEA:23720]
  butanoyl-CoA + hydrogencarbonate + ATP = (2S)-ethylmalonyl-CoA + ADP + phosphate + H(+) [RHEA:59520]
